One subsystem of EMBL GEMs Bizionia argentinensis JUB59, a genome-scale metabolic model of Bizionia argentinensis JUB59: 4 reactions and 6 genes.
The model file names no subsystems; reactions are grouped by the subsystem or pathway that their identifiers have in BiGG, VMH, KEGG or MetaCyc, so a group may be only a fragment of its pathway.

- Fumarate + Menaquinol 6 => Succinate + Menaquinone 6 in the cytosol. FRD5 (EC 1.3.99.1), no gene assigned.
- ATP + Bicarbonate + Pyruvate => ADP + H+ + Oxaloacetate + Phosphate in the cytosol. Pyruvate carboxylase (EC 6.4.1.1), encoded by WP_008634922.1 or (WP_008636299.1 and WP_008636300.1).
- Nicotinamide adenine dinucleotide + Dihydrolipoamide => H+ + Nicotinamide adenine dinucleotide - reduced + Lipoamide in the cytosol. Pyruvate dehydrogenase (dihydrolipoamide dehydrogenase) reversible (EC 1.8.1.4), encoded by WP_008634795.1 or WP_008636307.1.
- 2-Oxoglutarate + H+ + Lipoamide <=> CO2 + S Succinyldihydrolipoamide in the cytosol. Oxoglutarate dehydrogenase (lipoamide) (EC 1.2.4.2), encoded by WP_008636754.1.

Subsystem: TCA cycle